A KEGG organism pathway
Organism: Pseudodesulfovibrio aespoeensis (Prokaryotes > Bacteria > Thermodesulfobacteriota > Pseudodesulfovibrio)
Derived from the reference map by orthology, which does not show that the pathway is active here.

## Reaction sequence 1
1. D-Glucose 1-phosphate => dTDP-glucose. dTTP + D-Glucose 1-phosphate <=> Diphosphate + dTDP-glucose (R02328, EC 2.7.7.24). Catalysed by glucose-1-phosphate thymidylyltransferase: Daes_1930.
2. dTDP-glucose => dTDP-4-oxo-6-deoxy-D-glucose. dTDP-glucose <=> dTDP-4-oxo-6-deoxy-D-glucose + H2O (R06513, EC 4.2.1.46). Catalysed by dTDP-glucose 4,6-dehydratase: Daes_1318.
3. dTDP-4-oxo-6-deoxy-D-glucose <=> dTDP-4-dehydro-beta-L-rhamnose (R06514, EC 5.1.3.13). Catalysed by dTDP-4-dehydrorhamnose 3,5-epimerase: Daes_2107, Daes_3270.
4. dTDP-4-dehydro-beta-L-rhamnose => dTDP-L-rhamnose. dTDP-L-rhamnose + NADP+ <=> dTDP-4-dehydro-beta-L-rhamnose + NADPH + H+ (R02777, EC 1.1.1.133). Catalysed by dTDP-4-dehydrorhamnose reductase: Daes_1317.

The pathway described above: Polyketide sugar unit biosynthesis - Pseudodesulfovibrio aespoeensis
KEGG pathway das00523
Class: Metabolism > Metabolism of terpenoids and polyketides

## Modules complete in this genome
dTDP-L-Rha biosynthesis, Glc-1P => dTDP-L-Rha (M00793)
